Organism: Sorghum bicolor
Source: MapMan bin assignment (PLAZA 5.0)

Genes assigned to this bin (8):
LOC110436632, LOC8057338, LOC8057339, LOC8057341, LOC8077572, LOC8079923, LOC8080246, LOC8080292

MapMan bin: Photosynthesis > photorespiration > hydroxypyruvate reductase activities > non-peroxisomal hydroxypyruvate reductase (HPR)
Identifier: 1.3.6.2
Parent bin: Photosynthesis > photorespiration > hydroxypyruvate reductase activities
